Pathway: Biofilm formation - Pseudomonas aeruginosa - Pseudomonas quebecensis
KEGG pathway pqe02025
Organism: Pseudomonas quebecensis (Prokaryotes > Bacteria > other Gammaproteobacteria > Pseudomonas)
Derived from the reference map by orthology, which does not show that the pathway is active here.
Only part of this genome's gene assignments is listed here.
Class: Cellular Processes > Cellular community - prokaryotes

Surface colonization and subsequent biofilm formation and development provide numerous advantages to microorganisms. The main key actors relevant in the regulation of biofilm formation by Pseudomonas aeruginosa include cAMP/Vfr signaling, quorum sensing (QS) systems, Gac/Rsm pathway, and c-di-GMP signaling. cAMP/Vfr signaling regulates the transcription of hundreds of genes encoding diverse virulence factors, including the type 2 secretion system and type 3 secretion system and their associated toxins, type IV pili, and flagella. It is demonstrated that the accumulation of cAMP inhibits the attachment phase of biofilm formation. The QS systems are arranged hierarchically with the las system positively regulating both the rhl and PQS systems. These three QS systems are involved in the regulation of virulence factor production, biofilm maturation, and motility phenotypes. GacS/GacA two-component system is promoting the expression of two small regulatory RNAs, RsmY and RsmZ, which sequester the translational repressor RsmA. Titration of RsmA induces the production of sessile and biofilm determinants, whereas free RsmA leads to a planktonic and more virulent lifestyle. c-di-GMP is a ubiquitous bacterial second messenger. Synthesis and degradation of c-di-GMP is facilitated by diguanylate cyclases (DGC) and phosphodiesterases (PDE). High intracellular levels of c-di-GMP evoke the processes leading to the production of biofilm matrix, while a decrease in its level causes an increase in cell motility and transition into the planktonic forms of growth.

Interactions and regulation (reference wiring, genes placed by orthology)
- flgM inhibits fliA.
- csrA represses expression of tagF group (tagF, tssM, tssK, tagH, tssA, tssB, tssC, tssG, tssH).

Genes
- trpE (OSC50_01530): anthranilate synthase component I [K01657; EC 4.1.3.27]
- OSC50_01540: aminodeoxychorismate/anthranilate synthase component II [K01658; EC 4.1.3.27]
- flgM (OSC50_05365): negative regulator of flagellin synthesis FlgM [K02398]
- fliA (OSC50_07000): RNA polymerase sigma factor FliA [K02405]
- pilG (OSC50_00455): twitching motility two-component system response regulator PilG [K02657]
- pilH (OSC50_00460): twitching motility two-component system response regulator PilH [K02658]
- csrA (OSC50_05215): carbon storage regulator [K03563]
- csrA (OSC50_07395): carbon storage regulator [K03563]
- csrA (OSC50_08110): carbon storage regulator [K03563]
- cpdA (OSC50_22255): 3',5'-cyclic-AMP phosphodiesterase [K03651; EC 3.1.4.53]
- uvrY (OSC50_14630): two-component system, NarL family, invasion response regulator UvrY [K07689]
- tagF (OSC50_25205): type VI secretion system protein ImpM [K11890]
- tssM (OSC50_10370): type VI secretion system protein ImpL [K11891]
- tssM (OSC50_25200): type VI secretion system protein ImpL [K11891]
- tssK (OSC50_10360): type VI secretion system protein ImpJ [K11893]
- tssK (OSC50_25190): type VI secretion system protein ImpJ [K11893]
- tssG (OSC50_10330): type VI secretion system protein ImpH [K11895]
- tssG (OSC50_25145): type VI secretion system protein ImpH [K11895]
- tssC (OSC50_10315): type VI secretion system protein ImpC [K11900]
- tssC (OSC50_25165): type VI secretion system protein ImpC [K11900]
- tssB (OSC50_10310): type VI secretion system protein ImpB [K11901]
- tssB (OSC50_25170): type VI secretion system protein ImpB [K11901]
- tssA (OSC50_25175): type VI secretion system protein ImpA [K11902]
- tssH (OSC50_10335): type VI secretion system protein VasG [K11907]
- tssH (OSC50_25140): type VI secretion system protein VasG [K11907]
- tagH (OSC50_25180): type VI secretion system protein [K11913]
- OSC50_00810: alpha/beta hydrolase [K18100; EC 2.4.1.-]
